Organism: Phaseolus vulgaris
Source: CommonbeanCyc enzyme list, placed on PMN pathways by enzyme name (computationally predicted pathway/genome database)

Steps:
1. glycerone phosphate + NAD(P)H + H+ => sn-glycerol 3-phosphate + NAD(P)+ (EC 1.1.1.94)
   no enzyme is linked to this step in the database
2. an acyl-[acyl-carrier protein] + sn-glycerol 3-phosphate => a 2-lysophosphatidate + a soluble [acyl-carrier protein] (EC 2.3.1.15)
   enzyme: acyl-acp:sn-glycerol-3-phosphate 1-O-acyltransferase, encoded by Phvul.007G212600, Phvul.008G169400, Phvul.007G233600, Phvul.003G022900, Phvul.002G136600, Phvul.002G178901, Phvul.002G191600, Phvul.002G192901, Phvul.002G192000, Phvul.002G192600, Phvul.008G169500, Phvul.008G192000, Phvul.008G106700, Phvul.010G004650, Phvul.008G191600, Phvul.006G033100
3. a 2-lysophosphatidate + an acyl-[acyl-carrier protein] => a phosphatidate + a soluble [acyl-carrier protein] (EC 2.3.1.51)
   no enzyme is linked to this step in the database
4. CTP + a phosphatidate + H+ => a CDP-diacylglycerol + diphosphate (EC 2.7.7.41)
   enzyme: CTP:phosphatidate cytidyltransferase, encoded by Phvul.010G071530, Phvul.002G188100, Phvul.008G272500, Phvul.006G076100
5. a CDP-diacylglycerol + sn-glycerol 3-phosphate => CMP + a phosphatidylglycerophosphate + H+ (EC 2.7.8.5)
   enzyme: phosphatidylglycerophosphate synthase, encoded by Phvul.007G005600, Phvul.008G000300
6. a phosphatidylglycerophosphate + H2O => a phosphatidylglycerol + phosphate (EC 3.1.3.27)
   enzyme: phosphatidylglycerophosphatase, encoded by Phvul.002G231100, Phvul.005G057920

Genes (24): Phvul.007G212600, Phvul.008G169400, Phvul.007G233600, Phvul.003G022900, Phvul.002G136600, Phvul.002G178901, Phvul.002G191600, Phvul.002G192901, Phvul.002G192000, Phvul.002G192600, Phvul.008G169500, Phvul.008G192000, Phvul.008G106700, Phvul.010G004650, Phvul.008G191600, Phvul.006G033100, Phvul.010G071530, Phvul.002G188100, Phvul.008G272500, Phvul.006G076100, Phvul.007G005600, Phvul.008G000300, Phvul.002G231100, Phvul.005G057920

Pathway name: phosphatidylglycerol biosynthesis I (plastidic)

Identifier: PWY4FS-7
Pathway class: Phosphatidylglycerol Biosynthesis
Sub-pathways: CDP-diacylglycerol biosynthesis II
Evidence in the reference record: computational

Summary (from the reference record of this pathway):
This pathway occurs in the plastid. Plastid envelop and thylakoid membranes are predominated by glycolipids. Phosphatidylglycerol is the the only phospholipid found in chloroplast thylakoids, and is critical for the structural and functional integrity of the thylakoid membranes. In this pathway, phosphatidylglycerol is assembled de novo from the newly synthesized fatty acids (acyl-ACPs) within the plastid. It is also referred as the prokaryotic pathway. In Arabidopsis, this pathway accounts for about 85% of phosphatidylglycerol in the plastid.
